Organism: Roseiflexus RS-1, genome GCF_000016665.1 (Chloroflexota); 10 of 10 orthologous groups of one pathway present.

- PyrB, Asparta (COG0540; Hte carbamoyltransferase, catalytic subunit): ROSERS_RS14735 (WP_011957575.1, 318 aa)
- PyrC, Dihydroorotase (COG0418; EC 3.5.2.3): ROSERS_RS13195 (WP_011957277.1, 339 aa)
- AllB, Dihydroorotase (COG0044; EC 3.5.2.3): ROSERS_RS14730 (WP_011957574.1, 497 aa)
- PyrD, Dihydroorotate dehydrogenase (COG0167; EC 1.3.5.2): ROSERS_RS03940 (WP_011955534.1, 264 aa), ROSERS_RS09250 (WP_011956522.1, 330 aa), ROSERS_RS14720 (WP_011957572.1, 361 aa)
- PyrE, Orotate phosphoribosyltransferase (COG0461; EC 2.4.2.10): ROSERS_RS08910 (WP_011956458.1, 211 aa)
- PyrF, Orotidine-5'-phosphate decarboxylase (COG0284; EC 4.1.1.23): ROSERS_RS00980 (WP_011954985.1, 272 aa)
- Adk, Adenylate kinase (COG0563; EC 2.7.4.3): ROSERS_RS06005 (WP_011955924.1, 226 aa), ROSERS_RS06260 (WP_011955974.1, 224 aa)
- PyrH, Uridylate kinase (COG0528; EC 2.7.4.22): ROSERS_RS10435 (WP_041333457.1, 243 aa)
- Ndk, Nucleoside diphosphate kinase (COG0105; EC 2.7.4.6): ROSERS_RS03980 (WP_011955542.1, 149 aa)
- PyrG, CTP synthase (UTP-ammonia lyase) (COG0504; EC 6.3.4.2): ROSERS_RS16025 (WP_011957822.1, 557 aa)

Pathway or system: Pyrimidine biosynthesis.
